# Vitamin B6 metabolism - Candidatus Fluviicola riflensis
KEGG pathway flu00750
Organism: Candidatus Fluviicola riflensis (Prokaryotes > Bacteria > Bacteroidota > Fluviicola)
Genes are placed on KEGG's reference pathway by orthology. The organism may not use every step.
Class: Metabolism > Metabolism of cofactors and vitamins

## Reactions
- 2-Oxo-3-hydroxy-4-phosphobutanoate <=> O-Phospho-4-hydroxy-L-threonine. O-Phospho-4-hydroxy-L-threonine + 2-Oxoglutarate <=> 2-Oxo-3-hydroxy-4-phosphobutanoate + L-Glutamate (R05085, EC 2.6.1.52). Catalysed by phosphoserine aminotransferase: CHH17_07945.
- 3-Amino-2-oxopropyl phosphate => Pyridoxine phosphate. 3-Amino-2-oxopropyl phosphate + 1-Deoxy-D-xylulose 5-phosphate <=> Pyridoxine phosphate + Orthophosphate + 2 H2O (R05838, EC 2.6.99.2). Catalysed by pyridoxine 5-phosphate synthase: CHH17_11285.
- Pyridoxine phosphate => Pyridoxal phosphate. Pyridoxine phosphate + Oxygen <=> Hydrogen peroxide + Pyridoxal phosphate (R00278, EC 1.4.3.5). Catalysed by pyridoxamine 5'-phosphate oxidase: pdxH (CHH17_06435).
- Pyridoxine <=> Pyridoxal. Pyridoxine + Oxygen <=> Pyridoxal + Hydrogen peroxide (R01711, EC 1.4.3.5). Catalysed by pyridoxamine 5'-phosphate oxidase: pdxH.
- Pyridoxamine phosphate => Pyridoxal phosphate. Pyridoxamine phosphate + H2O + Oxygen <=> Pyridoxal phosphate + Ammonia + Hydrogen peroxide (R00277, EC 1.4.3.5). Catalysed by pyridoxamine 5'-phosphate oxidase: pdxH.
- Pyridoxamine <=> Pyridoxal. Pyridoxamine + H2O + Oxygen <=> Pyridoxal + Ammonia + Hydrogen peroxide (R01710, EC 1.4.3.5). Catalysed by pyridoxamine 5'-phosphate oxidase: pdxH.
